Organism: Streptomyces lydicamycinicus. Proteins placed by automatic annotation (unreviewed entries).

Sub-pathway: acetoacetate and fumarate from L-phenylalanine
Step 4 of 6: homogentisate 1,2-dioxygenase (EC 1.13.11.5). Genes: hmgA (TPA0598_06_03250, A0A0P4RBX7)
  homogentisate + O2 = 4-maleylacetoacetate + H(+) [RHEA:15449]

Not placed at a step:
Other members. Genes: fah (TPA0598_05_00910, A0A0P4R947)

Pathway: L-phenylalanine degradation (amino-acid degradation) in Streptomyces lydicamycinicus.
